Organism: Lysobacter antibioticus. Proteins placed by automatic annotation (unreviewed entries).

Other members. Genes: lspA (LA76x_1991, A0A0S2F9C2)

Pathway: lipoprotein biosynthesis (signal peptide cleavage) (protein modification) in Lysobacter antibioticus.
